Hyaluronan biosynthesis in Spizella passerina

Class: Glycan biosynthesis. Proteins placed by automatic annotation (unreviewed entries).

Member: hyaluronan synthase (EC 2.4.1.212). Genes: Has2 (SPIPAS_R05448, A0A852JVN1)
  [hyaluronan](n) + UDP-N-acetyl-alpha-D-glucosamine = N-acetyl-beta-D-glucosaminyl-(1->4)-[hyaluronan](n) + UDP + H(+) [RHEA:20465]
  N-acetyl-beta-D-glucosaminyl-(1->4)-[hyaluronan](n) + UDP-alpha-D-glucuronate = [hyaluronan](n+1) + UDP + H(+) [RHEA:12528]
